Organism: Marchantia polymorpha
Source: MapMan bin assignment (PLAZA 5.0)

Genes assigned to this bin (3):
- Mapoly0001s0031
- Mapoly0009s0197
- Mapoly0111s0018

MapMan bin: Protein modification > phosphorylation > CMGC protein kinase superfamily > protein kinase (STN)
Identifier: 18.4.3.8
Parent bin: Protein modification > phosphorylation > CMGC protein kinase superfamily
